A KEGG organism pathway
Organism: Paenibacillus dendritiformis (Prokaryotes > Bacteria > Bacilli > Paenibacillus)
Projected from a reference pathway through KEGG orthologs, so not all of it need apply to this organism.
Only part of this genome's gene assignments is listed here.

Reaction sequence 1
(1) L-Aspartate => 4-Phospho-L-aspartate. ATP + L-Aspartate <=> ADP + 4-Phospho-L-aspartate (R00480, EC 2.7.2.4). Catalysed by aspartate kinase: QJQ58_03550, dapG (QJQ58_11170).
(2) 4-Phospho-L-aspartate => L-Aspartate 4-semialdehyde. L-Aspartate 4-semialdehyde + Orthophosphate + NADP+ <=> 4-Phospho-L-aspartate + NADPH + H+ (R02291, EC 1.2.1.11). Catalysed by aspartate-semialdehyde dehydrogenase: QJQ58_11175.
(3) L-Aspartate 4-semialdehyde => (2S,4S)-4-Hydroxy-2,3,4,5-tetrahydrodipicolinate. L-Aspartate 4-semialdehyde + Pyruvate <=> (2S,4S)-4-Hydroxy-2,3,4,5-tetrahydrodipicolinate + H2O (R10147, EC 4.3.3.7). Catalysed by 4-hydroxy-tetrahydrodipicolinate synthase: dapA (QJQ58_05625), dapA (QJQ58_11165), hpaI (QJQ58_28910).
(4) (2S,4S)-4-Hydroxy-2,3,4,5-tetrahydrodipicolinate => 2,3,4,5-Tetrahydrodipicolinate. 2,3,4,5-Tetrahydrodipicolinate + NAD+ + H2O <=> (2S,4S)-4-Hydroxy-2,3,4,5-tetrahydrodipicolinate + NADH + H+ (R04198, EC 1.17.1.8). Catalysed by 4-hydroxy-tetrahydrodipicolinate reductase: dapB (QJQ58_04350). Alternatively: 2,3,4,5-Tetrahydrodipicolinate + NADP+ + H2O <=> (2S,4S)-4-Hydroxy-2,3,4,5-tetrahydrodipicolinate + NADPH + H+ (R04199, EC 1.17.1.8). Catalysed by 4-hydroxy-tetrahydrodipicolinate reductase: dapB.
(5) 2,3,4,5-Tetrahydrodipicolinate => L-2-Amino-6-oxoheptanedioate. L-2-Amino-6-oxoheptanedioate <=> 2,3,4,5-Tetrahydrodipicolinate + H2O (R04336). Non-enzymatic.
(6) L-2-Amino-6-oxoheptanedioate <=> meso-2,6-Diaminoheptanedioate. meso-2,6-Diaminoheptanedioate + NADP+ + H2O <=> L-2-Amino-6-oxoheptanedioate + Ammonia + NADPH + H+ (R02755, EC 1.4.1.16). Catalysed by diaminopimelate dehydrogenase: QJQ58_20535.
(7) meso-2,6-Diaminoheptanedioate => L-Lysine. meso-2,6-Diaminoheptanedioate <=> L-Lysine + CO2 (R00451, EC 4.1.1.20). Catalysed by diaminopimelate decarboxylase: lysA (QJQ58_03895).

Reaction sequence 2 (genes listed for only part of it)
(1) L-Aspartate => 4-Phospho-L-aspartate. Reaction R00480 (QJQ58_03550, dapG), as in step 1 of reaction sequence 1.
(2) 4-Phospho-L-aspartate => L-Aspartate 4-semialdehyde. Reaction R02291 (QJQ58_11175), as in step 2 of reaction sequence 1.
(3) L-Aspartate 4-semialdehyde => (2S,4S)-4-Hydroxy-2,3,4,5-tetrahydrodipicolinate. Reaction R10147 (dapA, hpaI), as in step 3 of reaction sequence 1.
(4) (2S,4S)-4-Hydroxy-2,3,4,5-tetrahydrodipicolinate => 2,3,4,5-Tetrahydrodipicolinate. Reaction R04198 (dapB), as in step 4 of reaction sequence 1. Alternatively: Reaction R04199 (dapB), as in step 4 of reaction sequence 1.
(5) 2,3,4,5-Tetrahydrodipicolinate => N-Succinyl-2-L-amino-6-oxoheptanedioate. Reaction R04365.
(6) N-Succinyl-2-L-amino-6-oxoheptanedioate <=> N-Succinyl-LL-2,6-diaminoheptanedioate. N-Succinyl-LL-2,6-diaminoheptanedioate + 2-Oxoglutarate <=> N-Succinyl-2-L-amino-6-oxoheptanedioate + L-Glutamate (R04475, EC 2.6.1.17). Catalysed by acetylornithine/N-succinyldiaminopimelate aminotransferase: QJQ58_24215, QJQ58_25100.
(7) N-Succinyl-LL-2,6-diaminoheptanedioate => LL-2,6-Diaminoheptanedioate. N-Succinyl-LL-2,6-diaminoheptanedioate + H2O <=> Succinate + LL-2,6-Diaminoheptanedioate (R02734, EC 3.5.1.18). Catalysed by succinyl-diaminopimelate desuccinylase: QJQ58_16685, pepV (QJQ58_26520).
(8) LL-2,6-Diaminoheptanedioate <=> meso-2,6-Diaminoheptanedioate. Reaction R02735.
(9) meso-2,6-Diaminoheptanedioate => L-Lysine. Reaction R00451 (lysA), as in step 7 of reaction sequence 1.

Further reactions
- meso-2,6-Diaminoheptanedioate => UDP-N-acetylmuramoyl-L-alanyl-gamma-D-glutamyl-meso-2,6-diaminopimelate. ATP + UDP-N-acetylmuramoyl-L-alanyl-D-glutamate + meso-2,6-Diaminoheptanedioate <=> ADP + Orthophosphate + UDP-N-acetylmuramoyl-L-alanyl-gamma-D-glutamyl-meso-2,6-diaminopimelate (R02788, EC 6.3.2.13). Catalysed by UDP-N-acetylmuramoyl-L-alanyl-D-glutamate--2,6-diaminopimelate ligase: QJQ58_12720.
- UDP-N-acetylmuramoyl-L-alanyl-gamma-D-glutamyl-meso-2,6-diaminopimelate => UDP-N-acetylmuramoyl-L-alanyl-D-glutamyl-6-carboxy-L-lysyl-D-alanyl-D-alanine. ATP + UDP-N-acetylmuramoyl-L-alanyl-gamma-D-glutamyl-meso-2,6-diaminopimelate + D-Alanyl-D-alanine <=> ADP + Orthophosphate + UDP-N-acetylmuramoyl-L-alanyl-D-glutamyl-6-carboxy-L-lysyl-D-alanyl-D-alanine (R04617, EC 6.3.2.10). Catalysed by UDP-N-acetylmuramoyl-tripeptide--D-alanyl-D-alanine ligase: murF (QJQ58_12715).
- L-Homoserine <=> L-Aspartate 4-semialdehyde. L-Homoserine + NAD+ <=> L-Aspartate 4-semialdehyde + NADH + H+ (R01773, EC 1.1.1.3). Catalysed by homoserine dehydrogenase: QJQ58_14665.
- L-Homoserine <=> L-Aspartate 4-semialdehyde. L-Homoserine + NADP+ <=> L-Aspartate 4-semialdehyde + NADPH + H+ (R01775, EC 1.1.1.3). Catalysed by homoserine dehydrogenase: QJQ58_14665.

Name of this pathway: Lysine biosynthesis - Paenibacillus dendritiformis
KEGG pathway pdy00300
Class: Metabolism > Amino acid metabolism

Modules complete in this genome
- Lysine biosynthesis, DAP dehydrogenase pathway, aspartate => lysine (M00526)
